Tetrahydrofolate interconversion in Microbacter margulisiae

Class: One-carbon metabolism. Proteins placed by automatic annotation (unreviewed entries).

Member: glycine hydroxymethyltransferase (EC 2.1.2.1). Genes: glyA (FHX64_001285, A0A7W5DQC6)
  (6R)-5,10-methylene-5,6,7,8-tetrahydrofolate + glycine + H2O = (6S)-5,6,7,8-tetrahydrofolate + L-serine [RHEA:15481]
Member: methylenetetrahydrofolate reductase (NADH) (EC 1.5.1.54); methylenetetrahydrofolate reductase [NAD(P)H] (EC 1.5.1.20). Genes: FHX64_000213 (A0A7W5H0U3)
  (6S)-5-methyl-5,6,7,8-tetrahydrofolate + NAD(+) = (6R)-5,10-methylene-5,6,7,8-tetrahydrofolate + NADH + H(+) [RHEA:19821]
Member: formate--tetrahydrofolate ligase (EC 6.3.4.3). Genes: fhs (FHX64_001411, A0A7W5H163)
  (6S)-5,6,7,8-tetrahydrofolate + formate + ATP = (6R)-10-formyltetrahydrofolate + ADP + phosphate [RHEA:20221]
Member: methenyltetrahydrofolate cyclohydrolase (EC 3.5.4.9); methylenetetrahydrofolate dehydrogenase (NADP(+)) (EC 1.5.1.5). Genes: folD (FHX64_002477, A0A7W5DSJ9)
  (6R)-5,10-methenyltetrahydrofolate + H2O = (6R)-10-formyltetrahydrofolate + H(+) [RHEA:23700]
  (6R)-5,10-methylene-5,6,7,8-tetrahydrofolate + NADP(+) = (6R)-5,10-methenyltetrahydrofolate + NADPH [RHEA:22812]
